# Degradation of flavonoids - Caldicellulosiruptor morganii
KEGG pathway cmor00946
Organism: Caldicellulosiruptor morganii (Prokaryotes > Bacteria > other Bacillota > Caldicellulosiruptor)
Genes are placed on KEGG's reference pathway by orthology. The organism may not use every step.
Class: Metabolism > Biosynthesis of other secondary metabolites

Flavonoids are polyphenolic compounds with the C6-C3-C6 skeleton structure. Natural flavonoids, including their O-glycoside and C-glycoside forms, are synthesized as plant secondary metabolites and thus ubiquitously found in foods of plant origin. Because of the potential health benefits of dietary flavonoids, there has been much interest in characterizing the involvement of gut microbiome and identifying key metabolites and their interactions. For example, equol metabolized from soy products is known to have estrogenic activity.

Reactions:
Daidzin => Daidzein. Daidzin + H2O <=> Daidzein + beta-D-Glucose (R13051, EC 3.2.1.21). Catalysed by beta-glucosidase: OTK00_000358.
Genistin => Genistein. Genistin + H2O <=> Genistein + beta-D-Glucose (R13052, EC 3.2.1.21). Catalysed by beta-glucosidase: OTK00_000358.
Isoquercitrin => Quercetin. Isoquercitrin + H2O <=> Quercetin + beta-D-Glucose (R13065, EC 3.2.1.21). Catalysed by beta-glucosidase: OTK00_000358.
Naringenin 7-O-beta-D-glucoside => Naringenin. Naringenin 7-O-beta-D-glucoside + H2O <=> Naringenin + beta-D-Glucose (R13081, EC 3.2.1.21). Catalysed by beta-glucosidase: OTK00_000358.
